Pathway: Fatty acid degradation - Rubrobacter marinus
KEGG pathway rmar00071
Organism: Rubrobacter marinus (Prokaryotes > Bacteria > Actinomycetota > Rubrobacter)
Genes are placed on KEGG's reference pathway by orthology. The organism may not use every step.
Class: Metabolism > Lipid metabolism

[beta-Oxidation (module M00087, partly present)]
1. Palmitoyl-CoA => trans-Hexadec-2-enoyl-CoA. Palmitoyl-CoA + FAD <=> trans-Hexadec-2-enoyl-CoA + FADH2 (R01279, EC 1.3.8.7). Catalysed by acyl-CoA dehydrogenase: GBA65_17075.
2. trans-Hexadec-2-enoyl-CoA <=> (S)-3-Hydroxyhexadecanoyl-CoA. Reaction R04738. No gene is listed for this step.
3. (S)-3-Hydroxyhexadecanoyl-CoA <=> 3-Oxopalmitoyl-CoA. (S)-3-Hydroxyhexadecanoyl-CoA + NAD+ <=> 3-Oxopalmitoyl-CoA + NADH + H+ (R04737, EC 1.1.1.35). Catalysed by 3-hydroxyacyl-CoA dehydrogenase: GBA65_06270.
4. 3-Oxopalmitoyl-CoA <=> Tetradecanoyl-CoA + Acetyl-CoA. Tetradecanoyl-CoA + Acetyl-CoA <=> CoA + 3-Oxopalmitoyl-CoA (R03991, EC 2.3.1.16). Catalysed by acetyl-CoA acyltransferase: GBA65_06275, GBA65_15845.
5. Tetradecanoyl-CoA => trans-Tetradec-2-enoyl-CoA. Tetradecanoyl-CoA + FAD <=> trans-Tetradec-2-enoyl-CoA + FADH2 (R03990, EC 1.3.8.7). Catalysed by acyl-CoA dehydrogenase: GBA65_17075.
6. trans-Tetradec-2-enoyl-CoA <=> (S)-3-Hydroxytetradecanoyl-CoA. Reaction R04740. No gene is listed for this step.
7. (S)-3-Hydroxytetradecanoyl-CoA <=> 3-Oxotetradecanoyl-CoA. (S)-3-Hydroxytetradecanoyl-CoA + NAD+ <=> 3-Oxotetradecanoyl-CoA + NADH (R04739, EC 1.1.1.35). Catalysed by 3-hydroxyacyl-CoA dehydrogenase: GBA65_06270.
8. 3-Oxotetradecanoyl-CoA <=> Lauroyl-CoA + Acetyl-CoA. Lauroyl-CoA + Acetyl-CoA <=> CoA + 3-Oxotetradecanoyl-CoA (R03858, EC 2.3.1.16). Catalysed by acetyl-CoA acyltransferase: GBA65_06275, GBA65_15845.
9. Lauroyl-CoA => 2-trans-Dodecenoyl-CoA. Lauroyl-CoA + FAD <=> 2-trans-Dodecenoyl-CoA + FADH2 (R03857, EC 1.3.8.7). Catalysed by acyl-CoA dehydrogenase: GBA65_17075.
10. 2-trans-Dodecenoyl-CoA <=> (S)-3-Hydroxydodecanoyl-CoA. Reaction R04170. No gene is listed for this step.
11. (S)-3-Hydroxydodecanoyl-CoA <=> 3-Oxododecanoyl-CoA. (S)-3-Hydroxydodecanoyl-CoA + NAD+ <=> 3-Oxododecanoyl-CoA + NADH + H+ (R04741, EC 1.1.1.35). Catalysed by 3-hydroxyacyl-CoA dehydrogenase: GBA65_06270.
12. 3-Oxododecanoyl-CoA <=> Decanoyl-CoA + Acetyl-CoA. Decanoyl-CoA + Acetyl-CoA <=> CoA + 3-Oxododecanoyl-CoA (R04742, EC 2.3.1.16). Catalysed by acetyl-CoA acyltransferase: GBA65_06275, GBA65_15845.
13. Decanoyl-CoA => trans-Dec-2-enoyl-CoA. Decanoyl-CoA + FAD <=> trans-Dec-2-enoyl-CoA + FADH2 (R04754, EC 1.3.8.7). Catalysed by acyl-CoA dehydrogenase: GBA65_17075.
14. trans-Dec-2-enoyl-CoA <=> (S)-Hydroxydecanoyl-CoA. Reaction R04744. No gene is listed for this step.
15. (S)-Hydroxydecanoyl-CoA <=> 3-Oxodecanoyl-CoA. (S)-Hydroxydecanoyl-CoA + NAD+ <=> 3-Oxodecanoyl-CoA + NADH + H+ (R04743, EC 1.1.1.35). Catalysed by 3-hydroxyacyl-CoA dehydrogenase: GBA65_06270.
16. 3-Oxodecanoyl-CoA <=> Octanoyl-CoA + Acetyl-CoA. Octanoyl-CoA + Acetyl-CoA <=> CoA + 3-Oxodecanoyl-CoA (R03778, EC 2.3.1.16). Catalysed by acetyl-CoA acyltransferase: GBA65_06275, GBA65_15845.
17. Octanoyl-CoA => trans-Oct-2-enoyl-CoA. Octanoyl-CoA + FAD <=> trans-Oct-2-enoyl-CoA + FADH2 (R03777, EC 1.3.8.7). Catalysed by acyl-CoA dehydrogenase: GBA65_17075.
18. trans-Oct-2-enoyl-CoA <=> (S)-3-Hydroxyoctanoyl-CoA. Reaction R04746. No gene is listed for this step.
19. (S)-3-Hydroxyoctanoyl-CoA <=> 3-Oxooctanoyl-CoA. (S)-3-Hydroxyoctanoyl-CoA + NAD+ <=> 3-Oxooctanoyl-CoA + NADH + H+ (R04745, EC 1.1.1.35). Catalysed by 3-hydroxyacyl-CoA dehydrogenase: GBA65_06270.
20. 3-Oxooctanoyl-CoA <=> Hexanoyl-CoA + Acetyl-CoA. Hexanoyl-CoA + Acetyl-CoA <=> CoA + 3-Oxooctanoyl-CoA (R04747, EC 2.3.1.16). Catalysed by acetyl-CoA acyltransferase: GBA65_06275, GBA65_15845.
21. Hexanoyl-CoA => trans-Hex-2-enoyl-CoA. Hexanoyl-CoA + FAD <=> trans-Hex-2-enoyl-CoA + FADH2 (R04751, EC 1.3.8.7). Catalysed by acyl-CoA dehydrogenase: GBA65_17075.
22. trans-Hex-2-enoyl-CoA <=> (S)-Hydroxyhexanoyl-CoA. Reaction R04749. No gene is listed for this step.
23. (S)-Hydroxyhexanoyl-CoA <=> 3-Oxohexanoyl-CoA. (S)-Hydroxyhexanoyl-CoA + NAD+ <=> 3-Oxohexanoyl-CoA + NADH + H+ (R04748, EC 1.1.1.35). Catalysed by 3-hydroxyacyl-CoA dehydrogenase: GBA65_06270.
24. 3-Oxohexanoyl-CoA <=> Butanoyl-CoA + Acetyl-CoA. Acetyl-CoA + Butanoyl-CoA <=> CoA + 3-Oxohexanoyl-CoA (R01177, EC 2.3.1.16, 2.3.1.9). Catalysed by acetyl-CoA C-acetyltransferase: GBA65_02050, GBA65_16390, GBA65_16670; acetyl-CoA acyltransferase: GBA65_06275, GBA65_15845.
25. Butanoyl-CoA => Crotonoyl-CoA. Butanoyl-CoA + FAD <=> FADH2 + Crotonoyl-CoA (R01175, EC 1.3.8.7). Catalysed by acyl-CoA dehydrogenase: GBA65_17075.
26. Crotonoyl-CoA <=> (S)-3-Hydroxybutanoyl-CoA. Reaction R03026. No gene is listed for this step.
27. (S)-3-Hydroxybutanoyl-CoA <=> Acetoacetyl-CoA. (S)-3-Hydroxybutanoyl-CoA + NAD+ <=> Acetoacetyl-CoA + NADH + H+ (R01975, EC 1.1.1.35). Catalysed by 3-hydroxyacyl-CoA dehydrogenase: GBA65_06270.
28. Acetoacetyl-CoA <=> Acetyl-CoA. 2 Acetyl-CoA <=> CoA + Acetoacetyl-CoA (R00238, EC 2.3.1.16, 2.3.1.9). Catalysed by acetyl-CoA C-acetyltransferase: GBA65_02050, GBA65_16390, GBA65_16670; acetyl-CoA acyltransferase: GBA65_06275, GBA65_15845.

[Further reactions]
  Hexadecanoic acid <=> Palmitoyl-CoA. ATP + Hexadecanoic acid + CoA <=> AMP + Palmitoyl-CoA + Diphosphate (R01280, EC 6.2.1.3). Catalysed by long-chain-fatty-acid---CoA ligase: GBA65_16160, GBA65_16580, GBA65_16710, GBA65_16915.
  Glutaryl-CoA => Crotonoyl-CoA. Glutaryl-CoA + FAD <=> FADH2 + Crotonoyl-CoA + CO2 (R02487, EC 1.3.8.6). Catalysed by glutaryl-CoA dehydrogenase: GBA65_06260, GBA65_16645, GBA65_18880.
  Primary alcohol <=> Aldehyde. Primary alcohol + NAD+ <=> Aldehyde + NADH + H+ (R00623, EC 1.1.1.1). Catalysed by S-(hydroxymethyl)glutathione dehydrogenase / alcohol dehydrogenase: GBA65_06005; alcohol dehydrogenase, propanol-preferring: GBA65_07855.
  Aldehyde <=> Fatty acid. Aldehyde + NAD+ + H2O <=> Fatty acid + NADH + H+ (R00631, EC 1.2.1.3). Catalysed by aldehyde dehydrogenase (NAD+): GBA65_08300.
  Oxidized rubredoxin => Reduced rubredoxin. 2 Reduced rubredoxin + NAD+ + H+ <=> 2 Oxidized rubredoxin + NADH (R02000, EC 1.18.1.3). Catalysed by 3-phenylpropionate/trans-cinnamate dioxygenase ferredoxin reductase component: GBA65_11160.

[Modules complete in this genome]
  beta-Oxidation, acyl-CoA synthesis (M00086)
